Organism: Caenimonas koreensis DSM 17982. Proteins placed by automatic annotation (unreviewed entries).

Sub-pathway: D-ribose 5-phosphate from D-ribulose 5-phosphate (non-oxidative stage)
Step 1 of 1: ribose-5-phosphate isomerase (EC 5.3.1.6). Genes: rpiA (GHT07_00870, A0A844APH7)
  aldehydo-D-ribose 5-phosphate = D-ribulose 5-phosphate [RHEA:14657]

Sub-pathway: D-ribulose 5-phosphate from D-glucose 6-phosphate (oxidative stage)
Step 1 of 3: glucose-6-phosphate dehydrogenase (NADP(+)) (EC 1.1.1.49); glucose-6-phosphate dehydrogenase [NAD(P)(+)] (EC 1.1.1.363). Genes: zwf (GHT07_16440, A0A844BBQ7)
  D-glucose 6-phosphate + NADP(+) = 6-phospho-D-glucono-1,5-lactone + NADPH + H(+) [RHEA:15841]

Pathway: pentose phosphate pathway (carbohydrate degradation) in Caenimonas koreensis DSM 17982.
